Glutathione metabolism in Polyporus arcularius HHB13444

Class: Sulfur metabolism. Proteins placed by automatic annotation (unreviewed entries).

Member: glutathione gamma-glutamate hydrolase (EC 3.4.19.13); gamma-glutamyltransferase (EC 2.3.2.2). Genes: K466DRAFT_611450 (A0A5C3PJP4)
  an S-substituted glutathione + H2O = an S-substituted L-cysteinylglycine + L-glutamate [RHEA:59468]
  an N-terminal (5-L-glutamyl)-[peptide] + an alpha-amino acid = 5-L-glutamyl amino acid + an N-terminal L-alpha-aminoacyl-[peptide] [RHEA:23904]
  glutathione + H2O = L-cysteinylglycine + L-glutamate [RHEA:28807]
